Selenocysteinyl-tRNA(Sec) biosynthesis in Planotetraspora mira

Class: Aminoacyl-tRNA biosynthesis. Proteins placed by automatic annotation (unreviewed entries).

Sub-pathway: L-seryl-tRNA(Sec) from L-serine and tRNA(Sec)
Step 1 of 1: serine--tRNA ligase (EC 6.1.1.11). Genes: serS (Pmi06nite_19410, A0A8J3TQ15)
  tRNA(Ser) + L-serine + ATP = L-seryl-tRNA(Ser) + AMP + diphosphate + H(+) [RHEA:12292]
  tRNA(Sec) + L-serine + ATP = L-seryl-tRNA(Sec) + AMP + diphosphate + H(+) [RHEA:42580]

Sub-pathway: selenocysteinyl-tRNA(Sec) from L-seryl-tRNA(Sec) (bacterial route)
Step 1 of 1: L-seryl-tRNA(Sec) selenium transferase (EC 2.9.1.1). Genes: selA (Pmi06nite_47080, A0A8J3X8G3)
  L-seryl-tRNA(Sec) + selenophosphate + H(+) = L-selenocysteinyl-tRNA(Sec) + phosphate [RHEA:22728]
